Corynebacterium amycolatum BER245

Carbohydrate-active enzymes of this genome, by CAZy family (locus or protein name [GenBank protein]).
Taxonomy ID: 43765
Lineage: cellular organisms; Bacteria; Bacillati; Actinomycetota; Actinomycetes; Mycobacteriales; Corynebacteriaceae; Corynebacterium
Glycoside Hydrolases (GH) in 16 proteins; GlycosylTransferases (GT) in 24 proteins; Carbohydrate Esterases (CE) in 5 proteins; Carbohydrate-Binding Modules (CBM) in 2 proteins

GH1
  NU639_05275 [UVE01527.1]
GH5
  NU639_05885 [UVD99687.1]
GH13
  NU639_06240 [UVD99755.1]
  NU639_05730 [UVD99660.1]
  NU639_08960 (TreY) [UVE00244.1]
  NU639_09830 (TreS) [UVE00402.1]
  NU639_08990 (TreZ) [UVE00250.1]
GH25
  NU639_02665 [UVE01066.1]
GH65
  NU639_03490 [UVE01207.1]
GH76
  NU639_01200 [UVE00801.1]
GH77
  NU639_09785 (MalQ) [UVE00393.1]
GHnc
  NU639_10155 [UVE00464.1]
  NU639_10860 [UVE00588.1]
  NU639_02380 (fragment) [UVE01012.1]
GT2
  NU639_01735 [UVE00900.1]
  NU639_04695 [UVE01424.1]
  NU639_02775 [UVE01088.1]
  NU639_03440 [UVE01607.1]
  NU639_02760 [UVE01085.1]
  NU639_08180 [UVE00102.1]
  NU639_03445 [UVE01198.1]
GT4
  NU639_03550 (MshA) [UVE01610.1]
  NU639_01470 [UVE00850.1]
  NU639_02540 [UVE01041.1]
  NU639_09235 [UVE00296.1]
  NU639_05890 (GlgA) [UVD99688.1]
  NU639_07440 [UVD99964.1]
  NU639_03790 [UVE01261.1]
GT28
  NU639_09110 (MurG) [UVE00273.1]
GT35
  NU639_06300 [UVD99766.1]
GT39
  NU639_10540 [UVE00528.1]
GT51
  NU639_03250 [UVE01165.1]
  NU639_02060 [UVE00958.1]
GT53
  NU639_02675 [UVE01068.1]
GT85
  NU639_02680 [UVE01069.1]
GT87
  NU639_02455 (fragment) [UVE01025.1]
GT119
  NU639_09115 (FtsW) [UVE00274.1]
  NU639_02315 [UVE01000.1]
CE1
  NU639_01720 [UVE00898.1]
  NU639_01740 [UVE00901.1]
  NU639_01715 [UVE00897.1]
CE14
  NU639_10100 (McA) [UVE00454.1]
  NU639_05810 (MshB) [UVD99674.1]
CBM48+GH13
  NU639_06235 (GlgB) [UVD99754.1]
  NU639_08945 (GlgX) [UVE00241.1]